Pathway: Mismatch repair - Acinetobacter junii
KEGG pathway ajn03430
Organism: Acinetobacter junii (Prokaryotes > Bacteria > other Gammaproteobacteria > Acinetobacter)
The steps and any description are KEGG's general ones. This genome's genes are matched to them by orthology.
Only part of this genome's gene assignments is listed here.
Class: Genetic Information Processing > Replication and repair

Genes:
- ligA (BVL33_05575): DNA ligase (NAD+) [K01972; EC 6.5.1.2]
- BVL33_11045: DNA polymerase III subunit epsilon [K10857; EC 3.1.11.-]
